# Fatty acid degradation - Paraburkholderia xenovorans LB400
KEGG pathway bxe00071
Organism: Paraburkholderia xenovorans LB400 (Prokaryotes > Bacteria > Betaproteobacteria > Paraburkholderia)
Projected from a reference pathway through KEGG orthologs, so not all of it need apply to this organism.
Class: Metabolism > Lipid metabolism

beta-Oxidation (module M00087, complete in this genome)
1) Palmitoyl-CoA => trans-Hexadec-2-enoyl-CoA. Palmitoyl-CoA + FAD <=> trans-Hexadec-2-enoyl-CoA + FADH2 (R01279, EC 1.3.8.7, 1.3.8.8, 1.3.99.-). Catalysed by acyl-CoA dehydrogenase: Bxe_A2526, Bxe_A2768, Bxe_A3188, Bxe_B2584, Bxe_B2724, Bxe_B2736, Bxe_C0208, Bxe_C0426, Bxe_C0604, Bxe_C0617, Bxe_C0655, Bxe_C0852, Bxe_B2741, Bxe_B0278; long-chain-acyl-CoA dehydrogenase: Bxe_B2741, Bxe_C0279, Bxe_C0602; acyl-CoA dehydrogenase: Bxe_A2774.
2) trans-Hexadec-2-enoyl-CoA <=> (S)-3-Hydroxyhexadecanoyl-CoA. (S)-3-Hydroxyhexadecanoyl-CoA <=> trans-Hexadec-2-enoyl-CoA + H2O (R04738, EC 4.2.1.17). Catalysed by enoyl-CoA hydratase: Bxe_A0471; 3-hydroxyacyl-CoA dehydrogenase / enoyl-CoA hydratase / 3-hydroxybutyryl-CoA epimerase: Bxe_C0280.
3) (S)-3-Hydroxyhexadecanoyl-CoA <=> 3-Oxopalmitoyl-CoA. (S)-3-Hydroxyhexadecanoyl-CoA + NAD+ <=> 3-Oxopalmitoyl-CoA + NADH + H+ (R04737, EC 1.1.1.35). Catalysed by 3-hydroxyacyl-CoA dehydrogenase / enoyl-CoA hydratase / 3-hydroxybutyryl-CoA epimerase: Bxe_C0280; 3-hydroxyacyl-CoA dehydrogenase: Bxe_A1391, Bxe_A2274, Bxe_A4037.
4) 3-Oxopalmitoyl-CoA <=> Tetradecanoyl-CoA + Acetyl-CoA. Tetradecanoyl-CoA + Acetyl-CoA <=> CoA + 3-Oxopalmitoyl-CoA (R03991, EC 2.3.1.16). Catalysed by acetyl-CoA acyltransferase: Bxe_A2273, Bxe_A4036, Bxe_C0597.
5) Tetradecanoyl-CoA => trans-Tetradec-2-enoyl-CoA. Tetradecanoyl-CoA + FAD <=> trans-Tetradec-2-enoyl-CoA + FADH2 (R03990, EC 1.3.8.7, 1.3.8.8, 1.3.99.-). Catalysed by acyl-CoA dehydrogenase: Bxe_A2526, Bxe_A2768, Bxe_A3188, Bxe_B2584, Bxe_B2724, Bxe_B2736, Bxe_C0208, Bxe_C0426, Bxe_C0604, Bxe_C0617, Bxe_C0655, Bxe_C0852, Bxe_B2741, Bxe_B0278; long-chain-acyl-CoA dehydrogenase: Bxe_B2741, Bxe_C0279, Bxe_C0602; acyl-CoA dehydrogenase: Bxe_A2774.
6) trans-Tetradec-2-enoyl-CoA <=> (S)-3-Hydroxytetradecanoyl-CoA. (S)-3-Hydroxytetradecanoyl-CoA <=> trans-Tetradec-2-enoyl-CoA + H2O (R04740, EC 4.2.1.17). Catalysed by enoyl-CoA hydratase: Bxe_A0471; 3-hydroxyacyl-CoA dehydrogenase / enoyl-CoA hydratase / 3-hydroxybutyryl-CoA epimerase: Bxe_C0280.
7) (S)-3-Hydroxytetradecanoyl-CoA <=> 3-Oxotetradecanoyl-CoA. (S)-3-Hydroxytetradecanoyl-CoA + NAD+ <=> 3-Oxotetradecanoyl-CoA + NADH (R04739, EC 1.1.1.35). Catalysed by 3-hydroxyacyl-CoA dehydrogenase / enoyl-CoA hydratase / 3-hydroxybutyryl-CoA epimerase: Bxe_C0280; 3-hydroxyacyl-CoA dehydrogenase: Bxe_A1391, Bxe_A2274, Bxe_A4037.
8) 3-Oxotetradecanoyl-CoA <=> Lauroyl-CoA + Acetyl-CoA. Lauroyl-CoA + Acetyl-CoA <=> CoA + 3-Oxotetradecanoyl-CoA (R03858, EC 2.3.1.16). Catalysed by acetyl-CoA acyltransferase: Bxe_A2273, Bxe_A4036, Bxe_C0597.
9) Lauroyl-CoA => 2-trans-Dodecenoyl-CoA. Lauroyl-CoA + FAD <=> 2-trans-Dodecenoyl-CoA + FADH2 (R03857, EC 1.3.8.7, 1.3.8.8, 1.3.99.-). Catalysed by acyl-CoA dehydrogenase: Bxe_A2526, Bxe_A2768, Bxe_A3188, Bxe_B2584, Bxe_B2724, Bxe_B2736, Bxe_C0208, Bxe_C0426, Bxe_C0604, Bxe_C0617, Bxe_C0655, Bxe_C0852, Bxe_B2741, Bxe_B0278; long-chain-acyl-CoA dehydrogenase: Bxe_B2741, Bxe_C0279, Bxe_C0602; acyl-CoA dehydrogenase: Bxe_A2774.
10) 2-trans-Dodecenoyl-CoA <=> (S)-3-Hydroxydodecanoyl-CoA. (S)-3-Hydroxydodecanoyl-CoA <=> 2-trans-Dodecenoyl-CoA + H2O (R04170, EC 4.2.1.17). Catalysed by enoyl-CoA hydratase: Bxe_A0471; 3-hydroxyacyl-CoA dehydrogenase / enoyl-CoA hydratase / 3-hydroxybutyryl-CoA epimerase: Bxe_C0280.
11) (S)-3-Hydroxydodecanoyl-CoA <=> 3-Oxododecanoyl-CoA. (S)-3-Hydroxydodecanoyl-CoA + NAD+ <=> 3-Oxododecanoyl-CoA + NADH + H+ (R04741, EC 1.1.1.35). Catalysed by 3-hydroxyacyl-CoA dehydrogenase / enoyl-CoA hydratase / 3-hydroxybutyryl-CoA epimerase: Bxe_C0280; 3-hydroxyacyl-CoA dehydrogenase: Bxe_A1391, Bxe_A2274, Bxe_A4037.
12) 3-Oxododecanoyl-CoA <=> Decanoyl-CoA + Acetyl-CoA. Decanoyl-CoA + Acetyl-CoA <=> CoA + 3-Oxododecanoyl-CoA (R04742, EC 2.3.1.16). Catalysed by acetyl-CoA acyltransferase: Bxe_A2273, Bxe_A4036, Bxe_C0597.
13) Decanoyl-CoA => trans-Dec-2-enoyl-CoA. Decanoyl-CoA + FAD <=> trans-Dec-2-enoyl-CoA + FADH2 (R04754, EC 1.3.8.7, 1.3.8.8, 1.3.99.-). Catalysed by acyl-CoA dehydrogenase: Bxe_A2526, Bxe_A2768, Bxe_A3188, Bxe_B2584, Bxe_B2724, Bxe_B2736, Bxe_C0208, Bxe_C0426, Bxe_C0604, Bxe_C0617, Bxe_C0655, Bxe_C0852, Bxe_B2741, Bxe_B0278; long-chain-acyl-CoA dehydrogenase: Bxe_B2741, Bxe_C0279, Bxe_C0602; acyl-CoA dehydrogenase: Bxe_A2774.
14) trans-Dec-2-enoyl-CoA <=> (S)-Hydroxydecanoyl-CoA. (S)-Hydroxydecanoyl-CoA <=> trans-Dec-2-enoyl-CoA + H2O (R04744, EC 4.2.1.17). Catalysed by enoyl-CoA hydratase: Bxe_A0471; 3-hydroxyacyl-CoA dehydrogenase / enoyl-CoA hydratase / 3-hydroxybutyryl-CoA epimerase: Bxe_C0280.
15) (S)-Hydroxydecanoyl-CoA <=> 3-Oxodecanoyl-CoA. (S)-Hydroxydecanoyl-CoA + NAD+ <=> 3-Oxodecanoyl-CoA + NADH + H+ (R04743, EC 1.1.1.35). Catalysed by 3-hydroxyacyl-CoA dehydrogenase: Bxe_A1391, Bxe_A2274, Bxe_A4037.
16) 3-Oxodecanoyl-CoA <=> Octanoyl-CoA + Acetyl-CoA. Octanoyl-CoA + Acetyl-CoA <=> CoA + 3-Oxodecanoyl-CoA (R03778, EC 2.3.1.16). Catalysed by acetyl-CoA acyltransferase: Bxe_A2273, Bxe_A4036, Bxe_C0597.
17) Octanoyl-CoA => trans-Oct-2-enoyl-CoA. Octanoyl-CoA + FAD <=> trans-Oct-2-enoyl-CoA + FADH2 (R03777, EC 1.3.8.7, 1.3.8.8, 1.3.99.-). Catalysed by acyl-CoA dehydrogenase: Bxe_A2526, Bxe_A2768, Bxe_A3188, Bxe_B2584, Bxe_B2724, Bxe_B2736, Bxe_C0208, Bxe_C0426, Bxe_C0604, Bxe_C0617, Bxe_C0655, Bxe_C0852, Bxe_B2741, Bxe_B0278; long-chain-acyl-CoA dehydrogenase: Bxe_B2741, Bxe_C0279, Bxe_C0602; acyl-CoA dehydrogenase: Bxe_A2774.
18) trans-Oct-2-enoyl-CoA <=> (S)-3-Hydroxyoctanoyl-CoA. (S)-3-Hydroxyoctanoyl-CoA <=> trans-Oct-2-enoyl-CoA + H2O (R04746, EC 4.2.1.17). Catalysed by enoyl-CoA hydratase: Bxe_A0471; 3-hydroxyacyl-CoA dehydrogenase / enoyl-CoA hydratase / 3-hydroxybutyryl-CoA epimerase: Bxe_C0280.
19) (S)-3-Hydroxyoctanoyl-CoA <=> 3-Oxooctanoyl-CoA. (S)-3-Hydroxyoctanoyl-CoA + NAD+ <=> 3-Oxooctanoyl-CoA + NADH + H+ (R04745, EC 1.1.1.35). Catalysed by 3-hydroxyacyl-CoA dehydrogenase / enoyl-CoA hydratase / 3-hydroxybutyryl-CoA epimerase: Bxe_C0280; 3-hydroxyacyl-CoA dehydrogenase: Bxe_A1391, Bxe_A2274, Bxe_A4037.
20) 3-Oxooctanoyl-CoA <=> Hexanoyl-CoA + Acetyl-CoA. Hexanoyl-CoA + Acetyl-CoA <=> CoA + 3-Oxooctanoyl-CoA (R04747, EC 2.3.1.16). Catalysed by acetyl-CoA acyltransferase: Bxe_A2273, Bxe_A4036, Bxe_C0597.
21) Hexanoyl-CoA => trans-Hex-2-enoyl-CoA. Hexanoyl-CoA + FAD <=> trans-Hex-2-enoyl-CoA + FADH2 (R04751, EC 1.3.8.1, 1.3.8.7, 1.3.8.8, 1.3.99.-). Catalysed by butyryl-CoA dehydrogenase: Bxe_A4257; acyl-CoA dehydrogenase: Bxe_A2526, Bxe_A2768, Bxe_A3188, Bxe_B2584, Bxe_B2724, Bxe_B2736, Bxe_C0208, Bxe_C0426, Bxe_C0604, Bxe_C0617, Bxe_C0655, Bxe_C0852, Bxe_B2741, Bxe_B0278; long-chain-acyl-CoA dehydrogenase: Bxe_B2741, Bxe_C0279, Bxe_C0602; acyl-CoA dehydrogenase: Bxe_A2774.
22) trans-Hex-2-enoyl-CoA <=> (S)-Hydroxyhexanoyl-CoA. (S)-Hydroxyhexanoyl-CoA <=> trans-Hex-2-enoyl-CoA + H2O (R04749, EC 4.2.1.17). Catalysed by enoyl-CoA hydratase: Bxe_A0471; 3-hydroxyacyl-CoA dehydrogenase / enoyl-CoA hydratase / 3-hydroxybutyryl-CoA epimerase: Bxe_C0280.
23) (S)-Hydroxyhexanoyl-CoA <=> 3-Oxohexanoyl-CoA. (S)-Hydroxyhexanoyl-CoA + NAD+ <=> 3-Oxohexanoyl-CoA + NADH + H+ (R04748, EC 1.1.1.35). Catalysed by 3-hydroxyacyl-CoA dehydrogenase / enoyl-CoA hydratase / 3-hydroxybutyryl-CoA epimerase: Bxe_C0280; 3-hydroxyacyl-CoA dehydrogenase: Bxe_A1391, Bxe_A2274, Bxe_A4037.
24) 3-Oxohexanoyl-CoA <=> Butanoyl-CoA + Acetyl-CoA. Acetyl-CoA + Butanoyl-CoA <=> CoA + 3-Oxohexanoyl-CoA (R01177, EC 2.3.1.16, 2.3.1.9). Catalysed by acetyl-CoA C-acetyltransferase: Bxe_A2335, Bxe_A2342, Bxe_A2763, Bxe_A2777, Bxe_A4255, Bxe_B0377, Bxe_B0739, Bxe_C0281, Bxe_C0332, Bxe_C0574, Bxe_C0915, Bxe_A2273; acetyl-CoA acyltransferase: Bxe_A2273, Bxe_A4036, Bxe_C0597.
25) Butanoyl-CoA => Crotonoyl-CoA. Butanoyl-CoA + FAD <=> FADH2 + Crotonoyl-CoA (R01175, EC 1.3.8.1, 1.3.8.7, 1.3.99.-). Catalysed by butyryl-CoA dehydrogenase: Bxe_A4257; acyl-CoA dehydrogenase: Bxe_A2526, Bxe_A2768, Bxe_A3188, Bxe_B2584, Bxe_B2724, Bxe_B2736, Bxe_C0208, Bxe_C0426, Bxe_C0604, Bxe_C0617, Bxe_C0655, Bxe_C0852, Bxe_B2741, Bxe_B0278; acyl-CoA dehydrogenase: Bxe_A2774.
26) Crotonoyl-CoA <=> (S)-3-Hydroxybutanoyl-CoA. (S)-3-Hydroxybutanoyl-CoA <=> Crotonoyl-CoA + H2O (R03026, EC 4.2.1.17). Catalysed by enoyl-CoA hydratase: Bxe_A0471; 3-hydroxyacyl-CoA dehydrogenase / enoyl-CoA hydratase / 3-hydroxybutyryl-CoA epimerase: Bxe_C0280.
27) (S)-3-Hydroxybutanoyl-CoA <=> Acetoacetyl-CoA. (S)-3-Hydroxybutanoyl-CoA + NAD+ <=> Acetoacetyl-CoA + NADH + H+ (R01975, EC 1.1.1.35). Catalysed by 3-hydroxyacyl-CoA dehydrogenase / enoyl-CoA hydratase / 3-hydroxybutyryl-CoA epimerase: Bxe_C0280; 3-hydroxyacyl-CoA dehydrogenase: Bxe_A1391, Bxe_A2274, Bxe_A4037.
28) Acetoacetyl-CoA <=> Acetyl-CoA. 2 Acetyl-CoA <=> CoA + Acetoacetyl-CoA (R00238, EC 2.3.1.16, 2.3.1.9). Catalysed by acetyl-CoA C-acetyltransferase: Bxe_A2335, Bxe_A2342, Bxe_A2763, Bxe_A2777, Bxe_A4255, Bxe_B0377, Bxe_B0739, Bxe_C0281, Bxe_C0332, Bxe_C0574, Bxe_C0915, Bxe_A2273; acetyl-CoA acyltransferase: Bxe_A2273, Bxe_A4036, Bxe_C0597.

Further reactions
* Hexadecanoic acid <=> Palmitoyl-CoA. ATP + Hexadecanoic acid + CoA <=> AMP + Palmitoyl-CoA + Diphosphate (R01280, EC 6.2.1.3). Catalysed by long-chain-fatty-acid---CoA ligase: Bxe_A0474, Bxe_A2746, Bxe_A2778, Bxe_B2539, Bxe_C0318, Bxe_C0867.
* (S)-3-Hydroxybutanoyl-CoA <=> (R)-3-Hydroxybutanoyl-CoA (R03276, EC 5.1.2.3). Catalysed by 3-hydroxyacyl-CoA dehydrogenase / enoyl-CoA hydratase / 3-hydroxybutyryl-CoA epimerase: Bxe_C0280.
* Glutaryl-CoA => Crotonoyl-CoA. Glutaryl-CoA + FAD <=> FADH2 + Crotonoyl-CoA + CO2 (R02487, EC 1.3.8.6). Catalysed by glutaryl-CoA dehydrogenase: Bxe_A3904.
* Primary alcohol <=> Aldehyde. Primary alcohol + NAD+ <=> Aldehyde + NADH + H+ (R00623, EC 1.1.1.1). Catalysed by alcohol dehydrogenase: Bxe_A1730; S-(hydroxymethyl)glutathione dehydrogenase / alcohol dehydrogenase: flhA (Bxe_A0713); alcohol dehydrogenase, propanol-preferring: Bxe_A1844, Bxe_A1872, Bxe_C0527.
* Aldehyde <=> Fatty acid. Aldehyde + NAD+ + H2O <=> Fatty acid + NADH + H+ (R00631, EC 1.2.1.3). Catalysed by aldehyde dehydrogenase (NAD+): Bxe_A1944, Bxe_A3401, Bxe_A3599, Bxe_B0975, Bxe_B1400, Bxe_B1492, Bxe_B2149, Bxe_B2260, Bxe_B2718, Bxe_C0773, Bxe_C1274.
* Fatty acid => omega-Hydroxy fatty acid. Fatty acid + Oxygen + 2 Reduced rubredoxin + 2 H+ <=> omega-Hydroxy fatty acid + 2 Oxidized rubredoxin + H2O (R01347, EC 1.14.15.3). Catalysed by alkane 1-monooxygenase: Bxe_B1208.
* Oxidized rubredoxin => Reduced rubredoxin. 2 Reduced rubredoxin + NAD+ + H+ <=> 2 Oxidized rubredoxin + NADH (R02000, EC 1.18.1.3). Catalysed by 3-phenylpropionate/trans-cinnamate dioxygenase ferredoxin reductase component: Bxe_A3591, Bxe_B0185, Bxe_C0579, Bxe_C0951.
* Reduced rubredoxin + Alkane => Primary alcohol + Oxidized rubredoxin. Alkane + 2 Reduced rubredoxin + Oxygen + 2 H+ <=> 2 Oxidized rubredoxin + Primary alcohol + H2O (R02281, EC 1.14.15.3). Catalysed by alkane 1-monooxygenase: Bxe_B1208.

Compounds on the reference map, across all species
CoA; Acetyl-CoA; Aldehyde; Butanoyl-CoA; Palmitoyl-CoA; Fatty acid; Primary alcohol; Acyl-carrier protein; Hexadecanoic acid; Acetoacetyl-CoA; Reduced rubredoxin; Oxidized rubredoxin; Glutarate; Hexadecanal; Glutaryl-CoA; Long-chain fatty acid; 1-Hexadecanol; Crotonoyl-CoA; (S)-3-Hydroxybutanoyl-CoA; Alkane; Lauroyl-CoA; Octanoyl-CoA; Tetradecanoyl-CoA; L-Palmitoylcarnitine; 2-trans-Dodecenoyl-CoA; omega-Hydroxy fatty acid; (R)-3-Hydroxybutanoyl-CoA; alpha-Hydroxy fatty acid; (S)-3-Hydroxyhexadecanoyl-CoA; 3-Oxopalmitoyl-CoA; (S)-3-Hydroxytetradecanoyl-CoA; 3-Oxotetradecanoyl-CoA; (S)-3-Hydroxydodecanoyl-CoA; 3-Oxododecanoyl-CoA; (S)-Hydroxydecanoyl-CoA; 3-Oxodecanoyl-CoA; (S)-3-Hydroxyoctanoyl-CoA; 3-Oxooctanoyl-CoA; (S)-Hydroxyhexanoyl-CoA; 3-Oxohexanoyl-CoA; Hexanoyl-CoA; trans-Hex-2-enoyl-CoA; trans-Hexadec-2-enoyl-CoA; trans-Tetradec-2-enoyl-CoA; Decanoyl-CoA; trans-Dec-2-enoyl-CoA; trans-Oct-2-enoyl-CoA; trans,cis-Lauro-2,6-dienoyl-CoA; cis,cis-3,6-Dodecadienoyl-CoA; Long-chain acyl-[acyl-carrier protein]

Modules complete in this genome
* beta-Oxidation, acyl-CoA synthesis (M00086)
* beta-Oxidation (M00087)

Related pathways
* Citrate cycle (TCA cycle); Fatty acid biosynthesis; Glycerolipid metabolism; Glyoxylate and dicarboxylate metabolism; Butanoate metabolism
